Alanine and aspartate metabolism in Gabonia massiliensis DSM 100571
Subsystem of AGORA2 Gabonia massiliensis DSM 100571, a genome-scale metabolic model of Gabonia massiliensis DSM 100571, version 2.01. It holds 10 reactions and 14 genes.
Reactions are grouped by the subsystem they have in other AGORA2 strains.

- 2 D-alanine + ATP -> ADP + D-Alanyl-D-alanine + H+ + phosphate in the cytoplasm. D-alanine--D-alanine ligase (EC 6.3.2.4), encoded by BN2628_RS00915.
- L-alanine + H2O + NAD+ <-> H+ + NADH + Ammonium + Pyruvate in the cytoplasm. Alanine dehydrogenase (EC 1.4.1.1), encoded by BN2628_RS11685.
- L-alanine <-> D-alanine in the cytoplasm. Alanine Racemase (EC 5.1.1.1), encoded by BN2628_RS00770.
- N(omega)-(L-Arginino)succinate <-> L-arginine + Fumarate in the cytoplasm. Argininosuccinate Lyase (EC 4.3.2.1), encoded by BN2628_RS12370.
- L-aspartate + ATP + L-citrulline -> AMP + N(omega)-(L-Arginino)succinate + H+ + Diphosphate in the cytoplasm. Argininosuccinate Synthase (EC 6.3.4.5), encoded by BN2628_RS00250.
- L-aspartate + ATP + L-glutamine + H2O -> AMP + L-asparagine + L-glutamate + H+ + Diphosphate in the cytoplasm. Asparagine Synthase (Glutamine-Hydrolysing) (EC 6.3.5.4), encoded by BN2628_RS02930 or BN2628_RS00675.
- L-asparagine + H2O -> L-aspartate + Ammonium in the cytoplasm. L-Asparagine Amidohydrolase / Cyanoamino Acid Metabolism / Nitrogen Metabolism Ec:3.5.1.1 Ec:3.5.1.38, encoded by BN2628_RS12890.
- L-aspartate + ATP + Ammonium -> AMP + L-asparagine + H+ + Diphosphate in the cytoplasm. asparagine synthetase (EC 6.3.1.1), encoded by BN2628_RS13845.
- L-aspartate + H+ <-> L-alanine + CO2 in the cytoplasm. L-aspartate 4-carboxy-lyase (L-alanine-forming) (EC 4.1.1.12), encoded by BN2628_RS05890.
- 2-Oxoglutarate + L-aspartate <-> L-glutamate + Oxaloacetate in the cytoplasm. Aspartate Transaminase (EC 2.6.1.1), encoded by BN2628_RS07855 or BN2628_RS12970 or BN2628_RS02915 or BN2628_RS02260 or BN2628_RS02260.

Genes: BN2628_RS00915, BN2628_RS11685, BN2628_RS00770, BN2628_RS12370, BN2628_RS00250, BN2628_RS02930, BN2628_RS00675, BN2628_RS13845, BN2628_RS05890, BN2628_RS07855, BN2628_RS12970, BN2628_RS02915, BN2628_RS02260, BN2628_RS12890